Inorganic Ion Transport and Metabolism in Pelagicola litorisediminis CECT 8287
Subsystem of EMBL GEMs Pelagicola litorisediminis CECT 8287, a genome-scale metabolic model of Pelagicola litorisediminis CECT 8287. It holds 32 reactions and 28 genes.
The model file names no subsystems; reactions are grouped by the subsystem or pathway that their identifiers have in BiGG, VMH, KEGG or MetaCyc, so a group may be only a fragment of its pathway.

- Arsenate + 2 Reduced glutathione -> Arsenite + Oxidized glutathione + H2O in the cytosol. Arsenate reductase (EC 1.20.4.1), encoded by WP_085892615.1.
- Calcium [cytosol] + Sodium [periplasm] <-> Sodium [cytosol] + Calcium [periplasm]. Calcium / sodium antiporter (1:1), encoded by WP_085891426.1.
- H+ [cytosol] + 2 Chloride [periplasm] -> 2 Chloride [cytosol] + H+ [periplasm]. Chloride transport out via proton antiport (2:1) (periplasm), encoded by WP_085893499.1.
- ATP [cytosol] + Co2+ [cytosol] + H2O [cytosol] -> ADP [cytosol] + H+ [cytosol] + Phosphate [cytosol] + Co2+ [periplasm]. Cobalt (Co+2) ABC transporter (periplasm), encoded by WP_085891956.1.
- Co2+ [cytosol] + H+ [periplasm] -> H+ [cytosol] + Co2+ [periplasm]. Cobalt (Co+2) transport out via proton antiport (periplasm), encoded by WP_085893267.1 or WP_085893864.1.
- 4 Cu+ + 4 H+ + O2 -> 4 Cu2+ + 2 H2O in the periplasm. Cuprous Oxidase (Cu+1) (EC 1.16.3), encoded by WP_085890943.1.
- ATP [cytosol] + H2O [cytosol] + Fe-enterobactin [periplasm] -> ADP [cytosol] + Fe-enterobactin [cytosol] + H+ [cytosol] + Phosphate [cytosol]. Fe-enterobactin transport via ABC system (periplasm) (EC 3.6.3.34), no gene assigned.
- 2 Fe-enterobactin + Reduced FMN -> 2 Enterochelin + 2 Fe2+ + FMN + 2 H+ in the cytosol. Fe-enterobactin reduction (Fe(III)-unloading), no gene assigned.
- Fe2+ [cytosol] + H+ [periplasm] -> H+ [cytosol] + Fe2+ [periplasm]. Iron (Fe+2) transport out via proton antiport (periplasm), encoded by WP_085893864.1.
- ATP [cytosol] + H2O [cytosol] + Fe2+ [periplasm] -> ADP [cytosol] + Fe2+ [cytosol] + H+ [cytosol] + Phosphate [cytosol]. Iron (II) transport via ABC system (periplasm), encoded by WP_085890994.1.
- 4 Fe2+ + 4 H+ + O2 -> 4 Fe3+ + 2 H2O in the periplasm. Ferroxidase (EC 1.16.3.1), encoded by WP_085890943.1.
- ATP [cytosol] + H2O [cytosol] + Fe3+ [periplasm] -> ADP [cytosol] + Fe3+ [cytosol] + H+ [cytosol] + Phosphate [cytosol]. Iron (III) transport via ABC system (periplasm to cytoplasm) (EC 3.6.3.30), encoded by WP_085890466.1 and WP_085892202.1 and WP_085892936.1.
- Enterochelin [periplasm] + H+ [periplasm] -> H+ [cytosol] + Enterochelin [extracellular space]. Enterochelin transport (secretion periplasm), encoded by WP_085892122.1 or WP_085894065.1.
- Mn2+ [cytosol] + H+ [periplasm] -> H+ [cytosol] + Mn2+ [periplasm]. Manganese (Mn+2) transport out via proton antiport (periplasm), encoded by WP_085893267.1 or WP_085893864.1.
- ATP [cytosol] + H2O [cytosol] + Molybdate [periplasm] -> ADP [cytosol] + H+ [cytosol] + Molybdate [cytosol] + Phosphate [cytosol]. Molybdate transport via ABC system (periplasm) (EC 3.6.3.29), encoded by WP_085892737.1 and WP_085892738.1 and WP_085892740.1.
- Sodium [cytosol] + 2 H+ [periplasm] -> 2 H+ [cytosol] + Sodium [periplasm]. Sodium proton antiporter (H:NA is 2) (periplasm), encoded by WP_085891263.1.
- Sodium [cytosol] + H+ [periplasm] -> H+ [cytosol] + Sodium [periplasm]. Sodium transport out via proton antiport (cytoplasm to periplasm), encoded by WP_085890553.1 or WP_085890747.1 or WP_085893754.1.
- Ammonium [periplasm] <-> Ammonium [cytosol]. Ammonia reversible transport (periplasm), encoded by WP_085890713.1 (can also be spontaneous).
- Nickel [cytosol] + H+ [periplasm] -> H+ [cytosol] + Nickel [periplasm]. Nickle (Ni+2) transport out via proton antiport (periplasm), encoded by WP_085893267.1 or WP_085893864.1.
- O2 [periplasm] <-> O2 [cytosol]. O2 transport via diffusion (periplasm), spontaneous (no gene).
- ATP [cytosol] + H2O [cytosol] + Salmochelin-S4-Fe-III [periplasm] -> ADP [cytosol] + H+ [cytosol] + Phosphate [cytosol] + Salmochelin-S4-Fe-III [cytosol]. Salmochelin S4 Fe III transport via ABC system periplasm, no gene assigned.
- Reduced FMN + 2 Salmochelin-S4-Fe-III -> 2 Fe2+ + FMN + 2 H+ + 2 Salmochelin-S4 in the cytosol. Salmochelin S4 Fe III reduction Fe III unloading, no gene assigned.
- H+ [periplasm] + Salmochelin-S4 [periplasm] -> H+ [cytosol] + Salmochelin-S4 [extracellular space]. Salmochelin S4 transport secretion periplasm, no gene assigned.
- H+ [periplasm] + Sulfate [periplasm] -> H+ [cytosol] + Sulfate [cytosol]. Sulfate transport in via proton symport (periplasm to cytoplasm), encoded by WP_085893562.1.
- ATP [cytosol] + H2O [cytosol] + Sulfate [periplasm] -> ADP [cytosol] + H+ [cytosol] + Phosphate [cytosol] + Sulfate [cytosol]. Sulfate transport via ABC system (periplasm) (EC 3.6.3.25), encoded by WP_085892737.1 and WP_085892738.1 and WP_085892740.1.
- Cadmium [cytosol] + H+ [periplasm] -> H+ [cytosol] + Cadmium [periplasm]. Cadmium (Cd+2) transport out via proton antiport (periplasm), encoded by WP_085893267.1 or WP_085893864.1.
- Cadmium [periplasm] -> Cadmium [cytosol]. Cadmium (+2) transport in via permease (no H+), no gene assigned.
- H+ [periplasm] + Potassium [periplasm] -> H+ [cytosol] + Potassium [cytosol]. Potassium transport in via proton symport (periplasm), encoded by WP_085890705.1 or (WP_085890705.1 and WP_085891672.1).
- Potassium [cytosol] + H+ [periplasm] -> H+ [cytosol] + Potassium [periplasm]. Potassium transport out via proton antiport (periplasm), encoded by WP_085891912.1 or WP_085893754.1.
- ATP [cytosol] + H2O [cytosol] + Zinc [cytosol] -> ADP [cytosol] + H+ [cytosol] + Phosphate [cytosol] + Zinc [periplasm]. Zinc (Zn+2) ABC transporter, efflux (periplasm) (EC 3.6.3.5), encoded by WP_085891956.1.
- ATP [cytosol] + H2O [cytosol] + Zinc [periplasm] -> ADP [cytosol] + H+ [cytosol] + Phosphate [cytosol] + Zinc [cytosol]. Zinc (Zn+2) transport via ABC system (periplasm) (EC 3.6.3.5), encoded by WP_085892199.1 and WP_085892201.1 and WP_085892334.1.
- Zinc [cytosol] + H+ [periplasm] -> H+ [cytosol] + Zinc [periplasm]. Zinc (Zn+2) transport out via proton antiport (periplasm), encoded by WP_085893267.1 or WP_085893864.1.